One subsystem of EMBL GEMs Lactobacillus xiangfangensis LMG 26013, a genome-scale metabolic model of Lactobacillus xiangfangensis LMG 26013: 3 reactions and 2 genes.
The model file names no subsystems; reactions are grouped by the subsystem or pathway that their identifiers have in BiGG, VMH, KEGG or MetaCyc, so a group may be only a fragment of its pathway.

reaction | equation | compartment | EC | gene rule | PMID
DCMP deaminase | DCMP + H+ + H2O ⇌ DUMP + Ammonium | cytosol | 3.5.4.12 | WP_057707437.1 | -
ITP:cytidine 5'-phosphotransferase | Cytidine + ITP → CMP + H+ + IDP | cytosol | 2.7.1.48 | WP_057706973.1 | -
Uridine kinase (ITP:Uridine) | ITP + Uridine → H+ + IDP + UMP | cytosol | 2.7.1.48 | WP_057706973.1 | -

Genes: WP_057707437.1, WP_057706973.1

Subsystem: Pyrimidine metabolism